Organism: Halomonas chromatireducens. Proteins placed by automatic annotation (unreviewed entries).

Sub-pathway: GMP from XMP (L-Gln route)
Step 1 of 1: GMP synthase (glutamine-hydrolyzing) (EC 6.3.5.2). Genes: guaA_1 (LOKO_02848, A0A109UMK8)
  XMP + L-glutamine + ATP + H2O = GMP + L-glutamate + AMP + diphosphate + 2 H(+) [RHEA:11680]

Pathway: GMP biosynthesis (purine metabolism) in Halomonas chromatireducens.
